L-histidine degradation into L-glutamate in Corynebacterium timonense

Class: Amino-acid degradation. Proteins placed by automatic annotation (unreviewed entries).

Sub-pathway: N-formimidoyl-L-glutamate from L-histidine
Step 1 of 3: histidine ammonia-lyase (EC 4.3.1.3). Genes: SAMN04488539_2380 (A0A1H1V0A9)
  L-histidine = trans-urocanate + NH4(+) [RHEA:21232]
Step 2 of 3: urocanate hydratase (EC 4.2.1.49). Genes: hutU (SAMN04488539_2379, A0A1H1V0R6)
  4-imidazolone-5-propanoate = trans-urocanate + H2O [RHEA:13101]
Step 3 of 3: imidazolonepropionase (EC 3.5.2.7). Genes: hutI (SAMN04488539_2378, A0A1H1V029)
  4-imidazolone-5-propanoate + H2O = N-formimidoyl-L-glutamate [RHEA:23660]

Sub-pathway: L-glutamate from N-formimidoyl-L-glutamate (hydrolase route)
Step 1 of 1: formimidoylglutamase (EC 3.5.3.8). Genes: hutG (SAMN04488539_2405, A0A1H1V2Z3)
  N-formimidoyl-L-glutamate + H2O = formamide + L-glutamate [RHEA:22492]
